# Alanine, aspartate and glutamate metabolism - Owariibacterium komagatae
KEGG pathway oko00250
Organism: Owariibacterium komagatae (Prokaryotes > Bacteria > Clostridia > Owariibacterium)
Derived from the reference map by orthology, which does not show that the pathway is active here.
Only part of this genome's gene assignments is listed here.
Class: Metabolism > Amino acid metabolism

## Reactions
L-Glutamate <=> Ammonia + 2-Oxoglutarate. L-Glutamate + NADP+ + H2O <=> 2-Oxoglutarate + Ammonia + NADPH + H+ (R00248, EC 1.4.1.4). Catalysed by glutamate dehydrogenase (NADP+): gdhA (Ruko_04780).
L-Glutamine => Ammonia + L-Glutamate. L-Glutamine + H2O <=> L-Glutamate + Ammonia (R00256, EC 6.3.5.5). Catalysed by carbamoyl-phosphate synthase large subunit: carB (Ruko_24830); carbamoyl-phosphate synthase small subunit: carA (Ruko_24820).
L-Glutamine => Carbamoyl phosphate. 2 ATP + L-Glutamine + HCO3- + H2O <=> 2 ADP + Orthophosphate + L-Glutamate + Carbamoyl phosphate (R00575, EC 6.3.5.5). Catalysed by carbamoyl-phosphate synthase large subunit: carB; carbamoyl-phosphate synthase small subunit: carA.
L-Glutamine => D-Glucosamine 6-phosphate. L-Glutamine + D-Fructose 6-phosphate <=> L-Glutamate + D-Glucosamine 6-phosphate (R00768, EC 2.6.1.16). Catalysed by glutamine---fructose-6-phosphate transaminase (isomerizing): glmS (Ruko_05690).
L-Glutamine => 5-Phosphoribosylamine. 5-Phosphoribosylamine + Diphosphate + L-Glutamate <=> L-Glutamine + 5-Phospho-alpha-D-ribose 1-diphosphate + H2O (R01072, EC 2.4.2.14). Catalysed by amidophosphoribosyltransferase: purF (Ruko_23920).
L-Aspartate => L-Asparagine. ATP + L-Aspartate + Ammonia <=> AMP + Diphosphate + L-Asparagine (R00483, EC 6.3.1.1). Catalysed by aspartate--ammonia ligase: asnA (Ruko_24740).
L-Asparagine => L-Aspartate. L-Asparagine + H2O <=> L-Aspartate + Ammonia (R00485, EC 3.5.1.1). Catalysed by L-asparaginase: ansA (Ruko_33110).
L-Aspartate <=> L-Asparagine. ATP + L-Aspartate + L-Glutamine + H2O <=> AMP + Diphosphate + L-Asparagine + L-Glutamate (R00578, EC 6.3.5.4). Catalysed by asparagine synthase (glutamine-hydrolysing): asnB_1 (Ruko_07800), asnB_2 (Ruko_22770).
N6-(1,2-Dicarboxyethyl)-AMP => Fumarate. N6-(1,2-Dicarboxyethyl)-AMP <=> Fumarate + AMP (R01083, EC 4.3.2.2). Catalysed by adenylosuccinate lyase: purB (Ruko_24000).
L-Aspartate => N-Carbamoyl-L-aspartate. Carbamoyl phosphate + L-Aspartate <=> Orthophosphate + N-Carbamoyl-L-aspartate (R01397, EC 2.1.3.2). Catalysed by aspartate carbamoyltransferase catalytic subunit: pyrB (Ruko_19800).
N-(L-Arginino)succinate => Fumarate. N-(L-Arginino)succinate <=> Fumarate + L-Arginine (R01086, EC 4.3.2.1). Catalysed by argininosuccinate lyase: argH (Ruko_22500).
